# Mismatch repair - Pseudomonas avellanae
KEGG pathway pavl03430
Organism: Pseudomonas avellanae (Prokaryotes > Bacteria > other Gammaproteobacteria > Pseudomonas)
The steps and any description are KEGG's general ones. This genome's genes are matched to them by orthology.
Class: Genetic Information Processing > Replication and repair

Genes:
* mutS (BKM03_08760): DNA mismatch repair protein MutS [K03555]
* BKM03_26010: DNA mismatch repair endonuclease MutL [K03572]
* BKM03_29530: DNA helicase II [K03657; EC 5.6.2.4]
* BKM03_23380: exodeoxyribonuclease I [K01141; EC 3.1.11.1]
* BKM03_08095: exodeoxyribonuclease VII large subunit [K03601; EC 3.1.11.6]
* BKM03_04070: exodeoxyribonuclease 7 small subunit [K03602; EC 3.1.11.6]
* recJ (BKM03_08350): single-stranded-DNA-specific exonuclease RecJ [K07462; EC 3.1.-.-]
* BKM03_03695: single-stranded DNA-binding protein [K03111]
* BKM03_31440: single-stranded DNA-binding protein [K03111]
* BKM03_08670: DNA polymerase III subunit alpha [K02337; EC 2.7.7.7]
* BKM03_00010: DNA polymerase III subunit beta [K02338; EC 2.7.7.7]
* BKM03_10915: DNA polymerase III subunit gamma/tau [K02343; EC 2.7.7.7]
* BKM03_25290: DNA polymerase III subunit delta [K02340; EC 2.7.7.7]
* holB (BKM03_09880): DNA polymerase III subunit delta' [K02341; EC 2.7.7.7]
* BKM03_02670: 3'-5' exonuclease [K02342; EC 2.7.7.7]
* BKM03_10510: DNA polymerase III subunit epsilon [K02342; EC 2.7.7.7]
* BKM03_25070: 3'-5' exonuclease [K02342; EC 2.7.7.7]
* BKM03_07150: DNA polymerase III subunit chi [K02339; EC 2.7.7.7]
* BKM03_02185: NAD-dependent DNA ligase LigB [K01972; EC 6.5.1.2]
* BKM03_10840: NAD-dependent DNA ligase LigA [K01972; EC 6.5.1.2]
